MapMan bin: Multi-process regulation > Programmed Cell Death (PCD) system > PCD regulatory factor (PDCD5)
Species: Lotus japonicus
Database: MapMan bin assignment (PLAZA 5.0)
Identifier: 27.2.8
Parent bin: Multi-process regulation > Programmed Cell Death (PCD) system

Genes assigned to this bin (1):
- Lj4g0012372
